3-deoxy-D-manno-octulosonate biosynthesis in Pseudoselenomonas caprae

Class: Carbohydrate biosynthesis. Proteins placed by automatic annotation (unreviewed entries).

Sub-pathway: 3-deoxy-D-manno-octulosonate from D-ribulose 5-phosphate
Step 2 of 3: 3-deoxy-8-phosphooctulonate synthase (EC 2.5.1.55). Genes: kdsA (FZ041_00135, A0A5D6WSL7)
  D-arabinose 5-phosphate + phosphoenolpyruvate + H2O = 3-deoxy-alpha-D-manno-2-octulosonate-8-phosphate + phosphate [RHEA:14053]
